# Exopolysaccharide biosynthesis - Halocella sp. SP3-1
KEGG pathway hals00543
Organism: Halocella sp. SP3-1 (Prokaryotes > Bacteria > Clostridia > Halocella)
Projected from a reference pathway through KEGG orthologs, so not all of it need apply to this organism.
Class: Metabolism > Glycan biosynthesis and metabolism

## Genes
  D7D81_04675: undecaprenyl/decaprenyl-phosphate alpha-N-acetylglucosaminyl 1-phosphate transferase [K02851; EC 2.7.8.33, 2.7.8.35]
  cysE (D7D81_02340): serine O-acetyltransferase [K00640; EC 2.3.1.30]
